CRISPR-Cas system in Desulfocurvibacter africanus sub africanus Walvis Bay

Genome GCF_000212675.2 (Thermodesulfobacteriota); 1 of 46 orthologous groups present.

- Csa3, CRISPR-associated protein Csa3, CARF domain (COG3415): DESAF_RS19770 (WP_237707710.1, 119 aa), DESAF_RS20690 (WP_237707655.1, 119 aa), DESAF_RS20735 (WP_237707705.1, 119 aa), DESAF_RS20770 (WP_237707570.1, 119 aa)
Not found in this genome: Cas3 (COG1203), Csm5 (COG1332), Cmr4 (COG1336), Csm3 (COG1337), Cas2 (COG1343), Cas10 (COG1353), Cmr1 (COG1367), Csm2 (COG1421), Cas4 (COG1468), Csx1 (COG1517), Cas1 (COG1518), Csm4 (COG1567), Cas6 (COG1583), Cmr6 (COG1604), Cas5 (COG1688), Cmr3 (COG1769), Cas7 (COG1857), Cas3 (COG2254), Cmr5 (COG3337), Cas9 (COG3513), Cas7 (COG3649), Csm6 (COG4006), Cas4 (COG4343), Cas6a (COG5551), Cas10d (COG5930), Cas12a (COG5931), Cas3f (COG5932), Cas5f (COG5933), Cas6e (COG5934), Cas6f (COG5935), Cas7f (COG5936), Cas8a4 (COG5937), Cas8b1 (COG5938), Cas8b2 (COG5939), Cas8b3 (COG5940), Cas8c (COG5941), Cas8e (COG5942), Cas8f (COG5943), Cas8g1 (COG5944), Csb1gr7 (COG5945), Csb5gr5 (COG5946), Csc1gr5 (COG5947), Csc2gr7 (COG5948), Cse2gr11 (COG5949), Csx10gr5 (COG5950)
